DTDP-L-rhamnose biosynthesis in Microbispora catharanthi

Class: Carbohydrate biosynthesis. Proteins placed by automatic annotation (unreviewed entries).

Other members. Genes: rfbD (FH610_032145, A0A5N6BHP4)
